A KEGG organism pathway
Organism: Planctellipticum variicoloris (Prokaryotes > Bacteria > Planctomycetota > Planctellipticum)
Derived from the reference map by orthology, which does not show that the pathway is active here.

Reaction sequence 1 (genes listed for only part of it)
1. GTP => 2,5-Diamino-6-(5-phospho-D-ribosylamino)pyrimidin-4(3H)-one. GTP + 4 H2O <=> Formate + 2,5-Diamino-6-(5-phospho-D-ribosylamino)pyrimidin-4(3H)-one + 2 Orthophosphate (R00425, EC 3.5.4.25). Catalysed by 3,4-dihydroxy 2-butanone 4-phosphate synthase / GTP cyclohydrolase II: ribA (SH412_003585).
2. 2,5-Diamino-6-(5-phospho-D-ribosylamino)pyrimidin-4(3H)-one => 5-Amino-6-(5'-phosphoribosylamino)uracil. 2,5-Diamino-6-(5-phospho-D-ribosylamino)pyrimidin-4(3H)-one + H2O <=> 5-Amino-6-(5'-phosphoribosylamino)uracil + Ammonia (R03459, EC 3.5.4.26). Catalysed by diaminohydroxyphosphoribosylaminopyrimidine deaminase / 5-amino-6-(5-phosphoribosylamino)uracil reductase: ribD (SH412_000348).
3. 5-Amino-6-(5'-phosphoribosylamino)uracil => 5-Amino-6-(5'-phospho-D-ribitylamino)uracil. 5-Amino-6-(5'-phospho-D-ribitylamino)uracil + NADP+ <=> 5-Amino-6-(5'-phosphoribosylamino)uracil + NADPH + H+ (R03458, EC 1.1.1.193). Catalysed by diaminohydroxyphosphoribosylaminopyrimidine deaminase / 5-amino-6-(5-phosphoribosylamino)uracil reductase: ribD.
4. 5-Amino-6-(5'-phospho-D-ribitylamino)uracil => 5-Amino-6-(1-D-ribitylamino)uracil. Reaction R07280. No gene is listed for this step.
5. New starting compound: D-Ribulose 5-phosphate => L-3,4-Dihydroxybutan-2-one 4-phosphate. D-Ribulose 5-phosphate <=> L-3,4-Dihydroxybutan-2-one 4-phosphate + Formate (R07281, EC 4.1.99.12). Catalysed by 3,4-dihydroxy 2-butanone 4-phosphate synthase / GTP cyclohydrolase II: ribA.
6. 5-Amino-6-(1-D-ribitylamino)uracil + L-3,4-Dihydroxybutan-2-one 4-phosphate => 6,7-Dimethyl-8-(D-ribityl)lumazine. 5-Amino-6-(1-D-ribitylamino)uracil + L-3,4-Dihydroxybutan-2-one 4-phosphate <=> 6,7-Dimethyl-8-(D-ribityl)lumazine + 2 H2O + Orthophosphate (R04457, EC 2.5.1.78). Catalysed by 6,7-dimethyl-8-ribityllumazine synthase: ribE (SH412_001238).
7. 6,7-Dimethyl-8-(D-ribityl)lumazine => Riboflavin. 2 6,7-Dimethyl-8-(D-ribityl)lumazine <=> Riboflavin + 5-Amino-6-(1-D-ribitylamino)uracil (R00066, EC 2.5.1.9). Catalysed by riboflavin synthase: SH412_003294.
8. Riboflavin => FMN. ATP + Riboflavin <=> ADP + FMN (R00549, EC 2.7.1.26). Catalysed by riboflavin kinase / FMN adenylyltransferase: SH412_005577.
9. FMN => FAD. ATP + FMN <=> Diphosphate + FAD (R00161, EC 2.7.7.2). Catalysed by riboflavin kinase / FMN adenylyltransferase: SH412_005577.

Further reactions
  Dimethylallyl phosphate + Reduced FMN => Prenylated FMNH2. Dimethylallyl phosphate + Reduced FMN <=> Prenylated FMNH2 + Orthophosphate (R11225, EC 2.5.1.129). Catalysed by flavin prenyltransferase: SH412_003128.
  Dimethylallyl diphosphate => Dimethylallyl phosphate. Dimethylallyl diphosphate + H2O <=> Dimethylallyl phosphate + Orthophosphate (R12896, EC 3.6.1.76, 3.6.1.-). Catalysed by ADP-ribose diphosphatase: SH412_001746; prenyl-diphosphate phosphatase: SH412_005664.

This pathway is Riboflavin metabolism - Planctellipticum variicoloris.
KEGG pathway pvar00740
Class: Metabolism > Metabolism of cofactors and vitamins
